Riboflavin biosynthesis in Arcobacter caeni

Class: Cofactor biosynthesis. Proteins placed by automatic annotation (unreviewed entries).

Sub-pathway: 2-hydroxy-3-oxobutyl phosphate from D-ribulose 5-phosphate
Step 1 of 1: 3,4-dihydroxy-2-butanone-4-phosphate synthase (EC 4.1.99.12). Genes: ribB (B0174_09325, A0A363CXB4)
  D-ribulose 5-phosphate = (2S)-2-hydroxy-3-oxobutyl phosphate + formate + H(+) [RHEA:18457]

Sub-pathway: 5-amino-6-(D-ribitylamino)uracil from GTP
Step 1 of 4: GTP cyclohydrolase II (EC 3.5.4.25). Genes: ribA (B0174_09575, A0A363CXF2)
  GTP + 4 H2O = 2,5-diamino-6-hydroxy-4-(5-phosphoribosylamino)-pyrimidine + formate + 2 phosphate + 3 H(+) [RHEA:23704]

Sub-pathway: riboflavin from 2-hydroxy-3-oxobutyl phosphate and 5-amino-6-(D-ribitylamino)uracil
Step 1 of 2: 6,7-dimethyl-8-ribityllumazine synthase (EC 2.5.1.78). Genes: ribH (B0174_11480, A0A363CWC8)
  (2S)-2-hydroxy-3-oxobutyl phosphate + 5-amino-6-(D-ribitylamino)uracil = 6,7-dimethyl-8-(1-D-ribityl)lumazine + phosphate + 2 H2O + H(+) [RHEA:26152]

Not placed at a step:
Other members. Genes: B0174_05665 (A0A363D181)
